Pathway: Pyrimidine metabolism - Desulfitobacterium hafniense DCB-2
KEGG pathway dhd00240
Organism: Desulfitobacterium hafniense DCB-2 (Prokaryotes > Bacteria > Clostridia > Desulfitobacterium)
The steps and any description are KEGG's general ones. This genome's genes are matched to them by orthology.
Class: Metabolism > Nucleotide metabolism

Pyrimidine ribonucleotide biosynthesis, UMP => UDP/UTP,CDP/CTP (module M00052, complete in this genome):
1) UMP <=> UDP. ATP + UMP <=> ADP + UDP (R00158, EC 2.7.4.22). Catalysed by uridylate kinase: Dhaf_3707.
2) UDP <=> UTP. ATP + UDP <=> ADP + UTP (R00156, EC 2.7.4.6). Catalysed by nucleoside-diphosphate kinase: Dhaf_0146.
3) UTP => CTP. ATP + UTP + Ammonia <=> ADP + Orthophosphate + CTP (R00571, EC 6.3.4.2). Catalysed by CTP synthase: Dhaf_4844. Alternatively: ATP + UTP + L-Glutamine + H2O <=> ADP + Orthophosphate + CTP + L-Glutamate (R00573, EC 6.3.4.2). Catalysed by CTP synthase: Dhaf_4844.
4) CTP <=> CDP. ATP + CDP <=> ADP + CTP (R00570, EC 2.7.4.6). Catalysed by nucleoside-diphosphate kinase: Dhaf_0146.

De novo pyrimidine biosynthesis, glutamine (+ PRPP) => UMP (module M00051, partly present):
1) L-Glutamine => Carbamoyl phosphate. 2 ATP + L-Glutamine + HCO3- + H2O <=> 2 ADP + Orthophosphate + L-Glutamate + Carbamoyl phosphate (R00575, EC 6.3.5.5). Catalysed by carbamoyl-phosphate synthase large subunit: Dhaf_0352, Dhaf_3202, Dhaf_4016; carbamoyl-phosphate synthase small subunit: Dhaf_3203, Dhaf_4017.
2) Carbamoyl phosphate => N-Carbamoyl-L-aspartate. Carbamoyl phosphate + L-Aspartate <=> Orthophosphate + N-Carbamoyl-L-aspartate (R01397, EC 2.1.3.2). Catalysed by aspartate carbamoyltransferase catalytic subunit: Dhaf_4019.
3) N-Carbamoyl-L-aspartate <=> (S)-Dihydroorotate. (S)-Dihydroorotate + H2O <=> N-Carbamoyl-L-aspartate (R01993, EC 3.5.2.3). Catalysed by dihydroorotase: Dhaf_1798, Dhaf_4018.
4) (S)-Dihydroorotate <=> Orotate. (S)-Dihydroorotate + NAD+ <=> Orotate + H+ + NADH (R01869, EC 1.3.1.14). Catalysed by dihydroorotate dehydrogenase electron transfer subunit: Dhaf_4015; dihydroorotate dehydrogenase (NAD+) catalytic subunit: Dhaf_4014.
5) Orotate + 5-Phospho-alpha-D-ribose 1-diphosphate <=> Orotidine 5'-phosphate. Orotidine 5'-phosphate + Diphosphate <=> Orotate + 5-Phospho-alpha-D-ribose 1-diphosphate (R01870, EC 2.4.2.10). Catalysed by orotate phosphoribosyltransferase: Dhaf_4012.
6) Orotidine 5'-phosphate => UMP. Orotidine 5'-phosphate <=> UMP + CO2 (R00965, EC 4.1.1.23). Catalysed by orotidine-5'-phosphate decarboxylase: Dhaf_4013.

Pyrimidine deoxyribonucleotide biosynthesis, UDP => dTTP (module M00938, partly present):
1) UDP => dUDP. dUDP + Thioredoxin disulfide + H2O <=> Thioredoxin + UDP (R02018, EC 1.17.4.1). Catalysed by ribonucleoside-diphosphate reductase alpha chain: Dhaf_0267.
2) dUDP <=> dUTP. ATP + dUDP <=> ADP + dUTP (R02331, EC 2.7.4.6). Catalysed by nucleoside-diphosphate kinase: Dhaf_0146.
3) dUTP => dUMP. dUTP + H2O <=> dUMP + Diphosphate (R02100, EC 3.6.1.23). Catalysed by dUTP diphosphatase: Dhaf_3666.
4) dUMP => dTMP. 5,10-Methylenetetrahydrofolate + dUMP + NADPH + H+ <=> Tetrahydrofolate + dTMP + NADP+ (R06613, EC 2.1.1.148). Catalysed by thymidylate synthase (FAD): Dhaf_0400.
5) dTMP => dTDP. ATP + dTMP <=> ADP + dTDP (R02094, EC 2.7.4.9). Catalysed by dTMP kinase: Dhaf_3015.
6) dTDP <=> dTTP. ATP + dTDP <=> ADP + dTTP (R02093, EC 2.7.4.6). Catalysed by nucleoside-diphosphate kinase: Dhaf_0146.

Pyrimidine degradation, uracil => beta-alanine, thymine => 3-aminoisobutanoate (module M00046, partly present):
1) Uracil <=> 5,6-Dihydrouracil. Reaction R00978 or R00977. No gene is listed for this step.
2) 5,6-Dihydrouracil <=> 3-Ureidopropionate. 5,6-Dihydrouracil + H2O <=> 3-Ureidopropionate (R02269, EC 3.5.2.2). Catalysed by dihydropyrimidinase: Dhaf_2960.
3) 3-Ureidopropionate => beta-Alanine. 3-Ureidopropionate + H2O <=> beta-Alanine + CO2 + Ammonia (R00905, EC 3.5.1.6). Catalysed by beta-ureidopropionase / N-carbamoyl-L-amino-acid hydrolase: Dhaf_1179.
4) New starting compound: Thymine <=> (R)-5,6-Dihydrothymine. Reaction R01415 or R11026. No gene is listed for this step.
5) (R)-5,6-Dihydrothymine <=> (R)-3-Ureidoisobutyrate. (R)-5,6-Dihydrothymine + H2O <=> (R)-3-Ureidoisobutyrate (R03055, EC 3.5.2.2). Catalysed by dihydropyrimidinase: Dhaf_2960.
6) (R)-3-Ureidoisobutyrate => (R)-3-Amino-2-methylpropanoate. (R)-3-Ureidoisobutyrate + H2O <=> (R)-3-Amino-2-methylpropanoate + CO2 + Ammonia (R04666, EC 3.5.1.6). Catalysed by beta-ureidopropionase / N-carbamoyl-L-amino-acid hydrolase: Dhaf_1179.

Deoxyribonucleotide biosynthesis, ADP/GDP/CDP/UDP => dATP/dGTP/dCTP/dUTP (module M00053, partly present):
1) ADP => dADP. dADP + Thioredoxin disulfide + H2O <=> Thioredoxin + ADP (R02017, EC 1.17.4.1). Catalysed by ribonucleoside-diphosphate reductase alpha chain: Dhaf_0267.
2) dADP => dATP. ATP + dADP <=> ADP + dATP (R01137, EC 2.7.4.6). Catalysed by nucleoside-diphosphate kinase: Dhaf_0146.
3) New starting compound: GDP => dGDP. dGDP + Thioredoxin disulfide + H2O <=> GDP + Thioredoxin (R02019, EC 1.17.4.1). Catalysed by ribonucleoside-diphosphate reductase alpha chain: Dhaf_0267.
4) dGDP => dGTP. ATP + dGDP <=> ADP + dGTP (R01857, EC 2.7.4.6). Catalysed by nucleoside-diphosphate kinase: Dhaf_0146.
5) New starting compound: CDP => dCDP. dCDP + Thioredoxin disulfide + H2O <=> Thioredoxin + CDP (R02024, EC 1.17.4.1). Catalysed by ribonucleoside-diphosphate reductase alpha chain: Dhaf_0267.
6) dCDP <=> dCTP. ATP + dCDP <=> ADP + dCTP (R02326, EC 2.7.4.6). Catalysed by nucleoside-diphosphate kinase: Dhaf_0146.
7) New starting compound: UDP => dUDP. Reaction R02018 (Dhaf_0267), as in step 1 of module M00938.
8) dUDP <=> dUTP. Reaction R02331 (Dhaf_0146), as in step 2 of module M00938.

Further reactions:
* Uracil => UMP. UMP + Diphosphate <=> Uracil + 5-Phospho-alpha-D-ribose 1-diphosphate (R00966, EC 2.4.2.9). Catalysed by uracil phosphoribosyltransferase: Dhaf_4825; pyrimidine operon attenuation protein / uracil phosphoribosyltransferase: Dhaf_4020.
* UMP => Uridine. UMP + H2O <=> Uridine + Orthophosphate (R00963, EC 3.1.3.5). Catalysed by 5'/3'-nucleotidase: Dhaf_2978.
* Uridine => UMP. ATP + Uridine <=> ADP + UMP (R00964, EC 2.7.1.48). Catalysed by uridine kinase: Dhaf_3054.
* Uridine => UMP. UTP + Uridine <=> UDP + UMP (R00967). Catalysed by uridine kinase: Dhaf_3054.
* Uridine => UMP. GTP + Uridine <=> GDP + UMP (R00968, EC 2.7.1.48). Catalysed by uridine kinase: Dhaf_3054.
* Uridine => UMP. ITP + Uridine <=> IDP + UMP (R00970). Catalysed by uridine kinase: Dhaf_3054.
* Uridine <=> Uracil. Uridine + Orthophosphate <=> Uracil + alpha-D-Ribose 1-phosphate (R01876, EC 2.4.2.2). Catalysed by pyrimidine-nucleoside phosphorylase: Dhaf_3447.
* Uridine => UMP. dGTP + Uridine <=> dGDP + UMP (R01880). Catalysed by uridine kinase: Dhaf_3054.
* Uridine => UMP. dTTP + Uridine <=> dTDP + UMP (R02097). Catalysed by uridine kinase: Dhaf_3054.
* Uridine => UMP. dCTP + Uridine <=> dCDP + UMP (R02327). Catalysed by uridine kinase: Dhaf_3054.
* Uridine => UMP. dUTP + Uridine <=> dUDP + UMP (R02332). Catalysed by uridine kinase: Dhaf_3054.
* dUMP => dUDP. ATP + dUMP <=> ADP + dUDP (R02098, EC 2.7.4.9). Catalysed by dTMP kinase: Dhaf_3015.
* dUMP => Deoxyuridine. dUMP + H2O <=> Deoxyuridine + Orthophosphate (R02102, EC 3.1.3.5). Catalysed by 5'/3'-nucleotidase: Dhaf_2978.
* Deoxyuridine <=> Uracil. Deoxyuridine + Orthophosphate <=> Uracil + 2-Deoxy-D-ribose 1-phosphate (R02484, EC 2.4.2.2). Catalysed by pyrimidine-nucleoside phosphorylase: Dhaf_3447.
* dTMP => Thymidine. dTMP + H2O <=> Thymidine + Orthophosphate (R01569, EC 3.1.3.5). Catalysed by 5'/3'-nucleotidase: Dhaf_2978.
* Thymidine <=> Thymine + 2-Deoxy-D-ribose 1-phosphate. Thymidine + Orthophosphate <=> Thymine + 2-Deoxy-D-ribose 1-phosphate (R01570, EC 2.4.2.2). Catalysed by pyrimidine-nucleoside phosphorylase: Dhaf_3447.
* dTTP => dTMP. dTTP + H2O <=> dTMP + Diphosphate (R11323, EC 3.6.1.-). Catalysed by nucleoside triphosphate pyrophosphatase: Dhaf_4353.
* UTP => UMP. UTP + H2O <=> UMP + Diphosphate (R00662, EC 3.6.1.-). Catalysed by nucleoside triphosphate pyrophosphatase: Dhaf_4353.
* UTP => dUTP. UTP + Formate <=> dUTP + CO2 + H2O (R11635, EC 1.1.98.6). Catalysed by ribonucleoside-triphosphate reductase (formate): Dhaf_0351.
* CTP => CMP. CTP + H2O <=> CMP + Diphosphate (R00515, EC 3.6.1.-). Catalysed by nucleoside triphosphate pyrophosphatase: Dhaf_4353.
* Cytosine <=> Cytidine. Cytidine + Orthophosphate <=> Cytosine + alpha-D-Ribose 1-phosphate (R02296, EC 2.4.2.2). Catalysed by pyrimidine-nucleoside phosphorylase: Dhaf_3447.
* Cytidine => CMP. ATP + Cytidine <=> ADP + CMP (R00513, EC 2.7.1.48). Catalysed by uridine kinase: Dhaf_3054.
* CMP => Cytidine. CMP + H2O <=> Cytidine + Orthophosphate (R00511, EC 3.1.3.5). Catalysed by 5'/3'-nucleotidase: Dhaf_2978.
* Cytidine => CMP. UTP + Cytidine <=> UDP + CMP (R00516). Catalysed by uridine kinase: Dhaf_3054.
* CMP <=> CDP. ATP + CMP <=> ADP + CDP (R00512, EC 2.7.4.25). Catalysed by CMP/dCMP kinase: Dhaf_3387.
* dCMP => dUMP. dCMP + H2O <=> dUMP + Ammonia (R01663, EC 3.5.4.12). Catalysed by dCMP deaminase: Dhaf_4824.
* dCMP => Deoxycytidine. dCMP + H2O <=> Deoxycytidine + Orthophosphate (R01664, EC 3.1.3.5). Catalysed by 5'/3'-nucleotidase: Dhaf_2978.
* dCMP <=> dCDP. ATP + dCMP <=> ADP + dCDP (R01665, EC 2.7.4.25). Catalysed by CMP/dCMP kinase: Dhaf_3387.
* 2'-Deoxy-5-hydroxymethylcytidine-5'-diphosphate => 2'-Deoxy-5-hydroxymethylcytidine-5'-triphosphate. 2'-Deoxy-5-hydroxymethylcytidine-5'-diphosphate + ATP <=> 2'-Deoxy-5-hydroxymethylcytidine-5'-triphosphate + ADP (R00139, EC 2.7.4.6). Catalysed by nucleoside-diphosphate kinase: Dhaf_0146.
* Deoxycytidine => Deoxyuridine. Deoxycytidine + H2O <=> Deoxyuridine + Ammonia (R02485, EC 3.5.4.5). Catalysed by cytidine deaminase: Dhaf_4276.
* Cytidine => CMP. GTP + Cytidine <=> GDP + CMP (R00517, EC 2.7.1.48). Catalysed by uridine kinase: Dhaf_3054.
* Cytidine => CMP. dATP + Cytidine <=> dADP + CMP (R01548). Catalysed by uridine kinase: Dhaf_3054.
* Cytidine => Uridine. Cytidine + H2O <=> Uridine + Ammonia (R01878, EC 3.5.4.5). Catalysed by cytidine deaminase: Dhaf_4276.
* Cytidine => CMP. dGTP + Cytidine <=> dGDP + CMP (R02091). Catalysed by uridine kinase: Dhaf_3054.
* Cytidine => CMP. dCTP + Cytidine <=> dCDP + CMP (R02371). Catalysed by uridine kinase: Dhaf_3054.
* Cytidine => CMP. dUTP + Cytidine <=> dUDP + CMP (R02372). Catalysed by uridine kinase: Dhaf_3054.
* CTP => dCTP. CTP + Formate <=> dCTP + CO2 + H2O (R11636, EC 1.1.98.6). Catalysed by ribonucleoside-triphosphate reductase (formate): Dhaf_0351.
* 2',3'-Cyclic UMP => 3'-UMP. 2',3'-Cyclic UMP + H2O <=> 3'-UMP (R03538, EC 3.1.4.16). Catalysed by 2',3'-cyclic-nucleotide 2'-phosphodiesterase: Dhaf_3102.
* 3'-UMP => Uridine. 3'-UMP + H2O <=> Uridine + Orthophosphate (R01877, EC 3.1.3.6). Catalysed by 5'/3'-nucleotidase: Dhaf_2978.
* 2',3'-Cyclic CMP => 3'-CMP. 2',3'-Cyclic CMP + H2O <=> 3'-CMP (R03929, EC 3.1.4.16). Catalysed by 2',3'-cyclic-nucleotide 2'-phosphodiesterase: Dhaf_3102.
* 3'-CMP => Cytidine. 3'-CMP + H2O <=> Cytidine + Orthophosphate (R02370, EC 3.1.3.6). Catalysed by 5'/3'-nucleotidase: Dhaf_2978.

Modules complete in this genome:
* Pyrimidine ribonucleotide biosynthesis, UMP => UDP/UTP,CDP/CTP (M00052)
